Organism: Sistotremastrum niveocremeum HHB9708. Proteins placed by automatic annotation (unreviewed entries).

Sub-pathway: alpha-D-mannose 1-phosphate from D-fructose 6-phosphate
Step 1 of 2: mannose-6-phosphate isomerase (EC 5.3.1.8). Genes: SISNIDRAFT_485001 (A0A164VD74), SISNIDRAFT_477955 (A0A164WW21)
  D-mannose 6-phosphate = D-fructose 6-phosphate [RHEA:12356]
Step 2 of 2: phosphomannomutase (EC 5.4.2.8). Genes: SISNIDRAFT_473888 (A0A164VQM8)
  alpha-D-mannose 1-phosphate = D-mannose 6-phosphate [RHEA:11140]

Pathway: GDP-alpha-D-mannose biosynthesis (nucleotide-sugar biosynthesis) in Sistotremastrum niveocremeum HHB9708.
